Protoheme biosynthesis in Hymenobacter lapidiphilus

Class: Porphyrin-containing compound metabolism. Proteins placed by automatic annotation (unreviewed entries).

Sub-pathway: protoheme from protoporphyrin-IX
Step 1 of 1: protoporphyrin ferrochelatase (EC 4.98.1.1); coproporphyrin ferrochelatase (EC 4.99.1.9). Genes: hemH (HW554_09455, A0A7Y7PP72)
  heme b + 2 H(+) = protoporphyrin IX + Fe(2+) [RHEA:22584]
  Fe-coproporphyrin III + 2 H(+) = coproporphyrin III + Fe(2+) [RHEA:49572]

Not placed at a step:
Member: coproporphyrinogen III oxidase (coproporphyrin-forming) (EC 1.3.3.15). Genes: hemG (HW554_08320, A0A7Y7PNR0)
  coproporphyrinogen III + 3 O2 = coproporphyrin III + 3 H2O2 [RHEA:43436]
